KDO(2)-lipid A biosynthesis in Alteromonas hispanica

Class: Glycolipid biosynthesis. Proteins placed by automatic annotation (unreviewed entries).

Sub-pathway: KDO(2)-lipid A from CMP-3-deoxy-D-manno-octulosonate and lipid IV(A)
Step 3 of 4: Kdo2-lipid IVA acyltransferase (EC 2.3.1.241). Genes: lpxL (GTW09_08920, A0A6L9MUC8)
  an alpha-Kdo-(2->4)-alpha-Kdo-(2->6)-lipid IVA + a fatty acyl-[ACP] = an alpha-Kdo-(2->4)-alpha-Kdo-(2->6)-(acyl)-lipid IVA + holo-[ACP] [RHEA:69396]

Not placed at a step:
Other members. Genes: acpP (GTW09_01665, A0A6L9MQE0)
